One subsystem of Tepidimonas_charontis (FreilichLab/Supplementary_methanogenesis), a genome-scale metabolic model of Tepidimonas charontis: 3 reactions and 1 gene.
The model file names no subsystems; reactions are grouped by the subsystem or pathway that their identifiers have in BiGG, VMH, KEGG or MetaCyc, so a group may be only a fragment of its pathway.

1. 1,4-dihydroxy-2-naphthoate octaprenyltransferase, EC 2.5.1.74
   H+ + Farnesylfarnesylgeraniol + 1-4-Dihydroxy-2-naphthoate → PPi + CO2 + 2-Demethylmenaquinol 8  (cytosol_0)

2. S-adenosylmethione:2-demthylmenaquinole methyltransferase (menaquinone 8), EC 2.1.1.163
   S-Adenosyl-L-methionine + 2-Demethylmenaquinol 8 → H+ + S-Adenosyl-homocysteine + Menaquinol 8  (cytosol_0)

3. GTP 7,8-8,9-dihydrolase, EC 3.5.4.16
   GTP + H2O → H+ + 7,8-Dihydroneopterin 3'-triphosphate + Formate  (cytosol_0)
   Genes: fig_6666666_941700_peg_254

Subsystem: superpathway of chorismate metabolism